One subsystem of Gemmobacter-aquarius (paromita98/RECONSTRUCTION-OF-GENOME-SCALE-METABOLIC-MODEL), a genome-scale metabolic model of Paragemmobacter aquarius: 11 reactions.

1. acetyl-CoA:2-oxoglutarate C-acetyltransferase (thioester-hydrolysing, carboxymethyl forming), EC 2.3.3.14, 4.1.3.21
   H+ + CoA + Homocitrate ⇌ H2O + 2-Oxoglutarate + Acetyl-CoA  (cytosol)

2. Isocitrate:NAD+ oxidoreductase (decarboxylating), EC 1.1.1.87, 1.1.1.286
   NAD + Isocitrate → CO2 + NADH + 2-Oxoglutarate  (cytosol)

3. (1R,2S)-1-hydroxybutane-1,2,4-tricarboxylate:NAD+ oxidoreductase (decarboxylating), EC 1.1.1.87, 1.1.1.286
   NAD + Homoisocitrate → CO2 + NADH + 2-Oxoadipate  (cytosol)

4. 2-Hydroxybutane-1,2,4-tricarboxylate hydro-lyase, EC 4.2.1.114
   Homocitrate ⇌ H2O + cis-Homoaconitate  (cytosol)

5. Homoisocitrate hydro-lyase, EC 4.2.1.36
   Homoisocitrate ⇌ H2O + cis-Homoaconitate  (cytosol)

6. (R)-(homo)2citrate dehydratase, EC 4.2.1.114
   (R)-(homo)2citrate ⇌ H2O + cis-(homo)2aconitate  (cytosol)

7. cis-(homo)2aconitate hydrolase, EC 4.2.1.114
   H2O + cis-(homo)2aconitate ⇌ (-)threo-iso(homo)2citrate  (cytosol)

8. (R)-(homo)3citrate dehydratase, EC 4.2.1.114
   (R)-(homo)3citrate ⇌ H2O + cis-(homo)3aconitate  (cytosol)

9. cis-(homo)3aconitate hydrolase, EC 4.2.1.114
   H2O + cis-(homo)3aconitate ⇌ (-)threo-iso(homo)3citrate  (cytosol)

10. Isocitrate:NAD+ oxidoreductase (decarboxylating), EC 1.1.1.87, 1.1.1.286
   NAD + D-threo-Isocitric acid → CO2 + NADH + 2-Oxoglutarate  (cytosol)

11. Isocitrate:NAD+ oxidoreductase (decarboxylating), EC 1.1.1.87, 1.1.1.286
   NAD + D-erythro-Isocitric acid → CO2 + NADH + 2-Oxoglutarate  (cytosol)

Subsystem: coenzyme B biosynthesis